Phosphotransferase system (PTS) - Bacillus mojavensis
KEGG pathway bmoj02060
Organism: Bacillus mojavensis (Prokaryotes > Bacteria > Bacilli > Bacillus)
The steps and any description are KEGG's general ones. This genome's genes are matched to them by orthology.
Class: Environmental Information Processing > Membrane transport

The phosphoenolpyruvate (PEP)-dependent phosphotransferase system (PTS) is a major mechanism used by bacteria for uptake of carbohydrates, particularly hexoses, hexitols, and disaccharides, where the source of energy is from PEP. The PTS consists of two general components, enzyme I (EI) and histidine phosphocarrier protein (HPr), and of membrane-bound sugar specific permeases (enzymes II). Each enzyme II (EII) complex consists of one or two hydrophobic integral membrane domains (domains C and D) and two hydrophilic domains (domains A and B). EII complexes may exist as distinct proteins or as a single multidomain protein. The PTS catalyzes the uptake of carbohydrates and their conversion into their respective phosphoesters during transport. There are four successive phosphoryl transfers in the PTS. Initial autophosphorylation of EI, using PEP as a substrate, is followed by transfer of the phosphoryl group from EI to HPr. EIIA catalyzes the self-phosphoryl transfer from HPr after which the phosphoryl group is transferred to histidine or cysteine residues of EIIB. The sugar is transported through the membrane-bound EIIC and is phosphorylated by the appropriate sugar-specific EIIB.

[Interactions and regulation (reference wiring, genes placed by orthology)]
ptsI activates ptsH/HC660_25020 [ptsH] by phosphorylation.
ptsH/HC660_25020 [ptsH] activates ypqE, nagP, gamP, murP/sacP/sacX, ptsJ, the complex of treP + ypqE, the complex of gmuC/ywbA/licC + gmuB/licB + gmuA/licA, mtlF/mtlA, the complex of levG + levF + levE + levD, the complex of HC660_35040 [ulaA] + HC660_35030 [ulaB], ptsG and manP by phosphorylation.
ypqE is linked to D-Glucose 6-phosphate (relation type not given).
ptsG is linked to D-Glucose 6-phosphate (relation type not given).
nagP is linked to N-Acetyl-D-glucosamine 6-phosphate (relation type not given).
ypqE is linked to Maltose 6'-phosphate/D-Glucose 6-phosphate (relation type not given).
The complex of levG + levF + levE + levD is linked to D-Fructose 1-phosphate (relation type not given).
ptsJ is linked to Arbutin 6-phosphate/Salicin 6-phosphate (relation type not given).
murP/sacP/sacX is linked to Sucrose 6-phosphate (relation type not given).
gamP is linked to D-Glucosamine 6-phosphate (relation type not given).
ypqE is linked to Arbutin 6-phosphate/Salicin 6-phosphate/6-Phospho-beta-D-glucosyl-(1,4)-D-glucose (relation type not given).
ypqE is linked to N-Acetylmuramic acid 6-phosphate (relation type not given).
The complex of treP + ypqE is linked to alpha,alpha'-Trehalose 6-phosphate (relation type not given).
manP activates D-Mannose 6-phosphate by phosphorylation.
mtlF/mtlA is linked to D-Mannitol 1-phosphate (relation type not given).
The complex of HC660_35040 [ulaA] + HC660_35030 [ulaB] is linked to L-Ascorbate 6-phosphate (relation type not given).
The complex of gmuC/ywbA/licC + gmuB/licB + gmuA/licA is linked to N,N'-Diacetylchitobiose 6'-phosphate/6-Phospho-beta-D-glucosyl-(1,4)-D-glucose (relation type not given).
ptsH/HC660_25020 [ptsH] activates fruA by phosphorylation.
D-Glucose is linked to ypqE (relation type not given).
fruK is linked to beta-D-Fructose 1,6-bisphosphate (relation type not given).
N-Acetyl-D-glucosamine is linked to nagP (relation type not given).
Maltose/D-Glucose is linked to ypqE (relation type not given).
D-Glucose/D-Glucoside is linked to ptsG (relation type not given).
D-Fructose is linked to the complex of levG + levF + levE + levD (relation type not given).
D-Glucosamine is linked to gamP (relation type not given).
Sucrose is linked to murP/sacP/sacX (relation type not given).
Arbutin/Salicin is linked to ptsJ (relation type not given).
Arbutin/Salicin/Cellobiose is linked to ypqE (relation type not given).
alpha,alpha-Trehalose is linked to the complex of treP + ypqE (relation type not given).
N-Acetylmuramate is linked to ypqE (relation type not given).
Mannitol is linked to mtlF/mtlA (relation type not given).
D-Mannose activates manP by phosphorylation.
Ascorbate is linked to the complex of HC660_35040 [ulaA] + HC660_35030 [ulaB] (relation type not given).
Cellobiose/Chitobiose is linked to the complex of gmuC/ywbA/licC + gmuB/licB + gmuA/licA (relation type not given).

[Genes]
ptsI (HC660_14570): Phosphoenolpyruvate-protein phosphotransferase of PTS system [K08483; EC 2.7.3.9]
ptsH (HC660_14560): Phosphocarrier PTS system protein HPr [K02784]
HC660_25020: Phosphocarrier protein of PTS system protein [K02784]
ptsG (HC660_14550): PTS system, glucose-specific component [K20118; EC 2.7.1.199]
ypqE (HC660_21030): PTS system, glucose-specific IIA component [K02777; EC 2.7.1.-]
nagP (HC660_08190): PTS system, N-acetylglucosamine-specific component [K02804; EC 2.7.1.193]
gamP (HC660_02700): PTS system, glucose-specific component [K02765; EC 2.7.1.-]
murP (HC660_02090): PTS system, N-acetylmuramic acid-specific component [K02810; EC 2.7.1.211]
sacP (HC660_37100): PTS system, sucrose-specific IIB component SacP [K02810; EC 2.7.1.211]
sacX (HC660_37530): PTS system, sucrose-specific IIB component SacX [K02810; EC 2.7.1.211]
ptsJ (HC660_39260): PTS system, glucose-specific II component [K02757; EC 2.7.1.-]
malP (HC660_08600): PTS system, maltose and glucose-specific component [K02750; EC 2.7.1.208, 2.7.1.-]
treP (HC660_08230): PTS system, trehalose-specific component [K02819; EC 2.7.1.201]
manP (HC660_05880): PTS system, mannose-specific component [K25814; EC 2.7.1.191]
mtlF (HC660_04410): PTS system, mannitol-specific II component MtlF [K02798; EC 2.7.1.197]
mtlA (HC660_04400): PTS system, mannitol-specific component MtlA [K02800; EC 2.7.1.197]
gmuA (HC660_06220): PTS system, cellobiose-specific IIA component [K02759; EC 2.7.1.196, 2.7.1.205]
licA (HC660_37690): PTS system, cellobiose-specific IIA component [K02759; EC 2.7.1.196, 2.7.1.205]
gmuB (HC660_06210): PTS system, cellobiose-specific IIB component [K02760; EC 2.7.1.196, 2.7.1.205]
licB (HC660_37710): PTS system, lichenan-, cellobiose-specific IIB component [K02760; EC 2.7.1.196, 2.7.1.205]
gmuC (HC660_06230): PTS system, cellobiose-specific IIC component [K02761]
ywbA (HC660_37510): PTS system, cellobiose-specific IIC component YwbA [K02761]
licC (HC660_37700): PTS system, cellobiose-specific IIC component [K02761]
levD (HC660_25100): PTS system, mannose-specific IIA component LevD [K11194; EC 2.7.1.202]
levE (HC660_25090): PTS system, mannose-specific IIA component LevE [K11195; EC 2.7.1.202]
levF (HC660_25080): PTS system, mannose-specific IIC component LevF [K11196]
levG (HC660_25070): PTS system, mannose-specific IID component LevG [K02771]
HC660_35030: PTS system [K02822; EC 2.7.1.194]
HC660_35040: Integral membrane protein [K03475]
fruA (HC660_15060): PTS system, fructose-specific component [K02770; EC 2.7.1.202]
fruK (HC660_15050): Tagatose-6-phosphate kinase / 1-phosphofructokinase [K00882; EC 2.7.1.56]

[Compounds on the reference map, across all species]
Pyruvate; D-Glucose; Ascorbate; Phosphoenolpyruvate; Sucrose; D-Glucose 6-phosphate; D-Fructose; D-Galactose; N-Acetyl-D-glucosamine; D-Mannose; Cellobiose; Maltose; Lactose; D-Mannose 6-phosphate; D-Glucosamine; D-Glucosamine 6-phosphate; D-Fructose 1,6-bisphosphate; N-Acetyl-D-glucosamine 6-phosphate; Mannitol; D-Mannitol 1-phosphate; alpha,alpha'-Trehalose 6-phosphate; Nitrogen; D-Sorbitol; alpha,alpha-Trehalose; D-Fructose 1-phosphate; Sorbitol 6-phosphate; D-Galactose 6-phosphate; N-Acetyl-D-galactosamine; Salicin; Sorbose; Chitobiose; Galactitol; D-Glucoside; D-Galactosamine; N-Acetylmuramate; Sorbose 1-phosphate; Maltose 6'-phosphate; 2-Amino-2-deoxy-D-gluconate; 6-Phospho-beta-D-glucosyl-(1,4)-D-glucose; Lactose 6'-phosphate; Arbutin; Arbutin 6-phosphate; Salicin 6-phosphate; Galactitol 1-phosphate; N-Acetyl-D-galactosamine 6-phosphate; D-Galactosamine 6-phosphate; 2-O-(alpha-D-Mannosyl)-D-glycerate; L-Ascorbate 6-phosphate; Fructoselysine; Fructoselysine 6-phosphate; Sucrose 6-phosphate; N-Acetylmuramic acid 6-phosphate; 2-O-(6-Phospho-alpha-mannosyl)-D-glycerate; D-Glucosaminate-6-phosphate; Glucoselysine; Glucoselysine-6-phosphate; N,N'-Diacetylchitobiose 6'-phosphate

[Related pathways]
Fructose and mannose metabolism
